EMBL GEMs Geodermatophilus africanus DSM 45422: PHAs Metabolism
Organism: Geodermatophilus africanus DSM 45422
20 reactions and 4 genes.
The model file names no subsystems; reactions are grouped by the subsystem or pathway that their identifiers have in BiGG, VMH, KEGG or MetaCyc, so a group may be only a fragment of its pathway.

- (R)-3-Hydroxydodecanoyl-[acyl-carrier protein] + CoA <=> Acyl carrier protein + (R)-3-Hydroxydodecanoyl-CoA in the cytosol. 3 Hydroxyacyl ACPCoA Transacylase, no gene assigned.
- (R)-3-Hydroxytetradecanoyl-[acyl-carrier protein] + CoA <=> Acyl carrier protein + (R)-3-hydroxytetradecanoyl-coa in the cytosol. 3 Hydroxyacyl ACPCoA Transacylase, no gene assigned.
- (R)-3-Hydroxyoctanoyl-[acyl-carrier protein] + CoA <=> Acyl carrier protein + (R)-Hydroxyoctanoyl-CoA in the cytosol. 3 Hydroxyacyl ACPCoA Transacylase, no gene assigned.
- (R)-Hydroxyoctanoyl-CoA + Medium-chain length Polyhydroxyalkanoate growing. => CoA + C8:0-Medium-chain length Polyhydroxyalkanoate. in the cytosol. PHAPC80, encoded by WP_091150475.1 or WP_091151130.1.
- CoA + C8:0-Medium-chain length Polyhydroxyalkanoate. => (R)-Hydroxyoctanoyl-CoA + Medium-chain length Polyhydroxyalkanoate growing. in the cytosol. DPHAPC80, encoded by WP_091150472.1.
- 3-Oxooctanoyl-CoA + H+ + NADPH <=> NADP+ + (R)-Hydroxyoctanoyl-CoA in the cytosol. 3R  3 Hydroxyacyl CoANADP oxidoreductase (EC 1.1.1.36), encoded by WP_091150447.1.
- (R)-Hydroxydecanoyl-CoA + Medium-chain length Polyhydroxyalkanoate growing. => CoA + C10:0-Medium-chain length Polyhydroxyalkanoate. in the cytosol. PHAPC100, encoded by WP_091150475.1 or WP_091151130.1.
- CoA + C10:0-Medium-chain length Polyhydroxyalkanoate. => (R)-Hydroxydecanoyl-CoA + Medium-chain length Polyhydroxyalkanoate growing. in the cytosol. DPHAPC100, encoded by WP_091150472.1.
- (R)-3-Hydroxydodecanoyl-CoA + Medium-chain length Polyhydroxyalkanoate growing. => CoA + C12:0-Medium-chain length Polyhydroxyalkanoate. in the cytosol. PHAPC120, encoded by WP_091150475.1 or WP_091151130.1.
- CoA + C12:0-Medium-chain length Polyhydroxyalkanoate. => (R)-3-Hydroxydodecanoyl-CoA + Medium-chain length Polyhydroxyalkanoate growing. in the cytosol. DPHAPC120, encoded by WP_091150472.1.
- 3-Oxododecanoyl-CoA + H+ + NADPH <=> NADP+ + (R)-3-Hydroxydodecanoyl-CoA in the cytosol. R  Hydroxyacyl CoANADP oxidoreductase, encoded by WP_091150447.1.
- (R)-Hydroxydodecanoyl-5-en-CoA + Medium-chain length Polyhydroxyalkanoate growing. => CoA + C12:1-Medium-chain length Polyhydroxyalkanoate. in the cytosol. PHAPC121, encoded by WP_091150475.1 or WP_091151130.1.
- CoA + C12:1-Medium-chain length Polyhydroxyalkanoate. => (R)-Hydroxydodecanoyl-5-en-CoA + Medium-chain length Polyhydroxyalkanoate growing. in the cytosol. DPHAPC121, encoded by WP_091150472.1.
- (R)-3-hydroxytetradecanoyl-coa + Medium-chain length Polyhydroxyalkanoate growing. => CoA + C14:0-Medium-chain length Polyhydroxyalkanoate. in the cytosol. PHAPC140, encoded by WP_091150475.1 or WP_091151130.1.
- CoA + C14:0-Medium-chain length Polyhydroxyalkanoate. => (R)-3-hydroxytetradecanoyl-coa + Medium-chain length Polyhydroxyalkanoate growing. in the cytosol. DPHAPC140, encoded by WP_091150472.1.
- 3-Oxotetradecanoyl-CoA + H+ + NADPH <=> NADP+ + (R)-3-hydroxytetradecanoyl-coa in the cytosol. 3R  3 Hydroxyacyl CoANADP oxidoreductase (EC 1.1.1.36), encoded by WP_091150447.1.
- (R)-3-hydroxy-cis-myristol-7-eoyl-CoA + Medium-chain length Polyhydroxyalkanoate growing. => CoA + C14:1-Medium-chain length Polyhydroxyalkanoate. in the cytosol. PHAPC141, encoded by WP_091150475.1 or WP_091151130.1.
- CoA + C14:1-Medium-chain length Polyhydroxyalkanoate. => (R)-3-hydroxy-cis-myristol-7-eoyl-CoA + Medium-chain length Polyhydroxyalkanoate growing. in the cytosol. DPHAPC141, encoded by WP_091150472.1.
- (R)-Hydroxyhexanoyl-CoA + Medium-chain length Polyhydroxyalkanoate growing. => CoA + C6:0-Medium-chain length Polyhydroxyalkanoate in the cytosol. PHAPC60, encoded by WP_091150475.1 or WP_091151130.1.
- CoA + C6:0-Medium-chain length Polyhydroxyalkanoate => (R)-Hydroxyhexanoyl-CoA + Medium-chain length Polyhydroxyalkanoate growing. in the cytosol. DPHAPC60, encoded by WP_091150472.1.

Genes: WP_091150472.1, WP_091150475.1, WP_091151130.1, WP_091150447.1